Protein lipoylation via endogenous pathway in Streptomyces indicus

Class: Protein modification. Proteins placed by automatic annotation (unreviewed entries).

Sub-pathway: protein N(6)-(lipoyl)lysine from octanoyl-[acyl-carrier-protein]
Step 1 of 2: lipoyl(octanoyl) transferase (EC 2.3.1.181). Genes: lipB (SAMN05421806_104195, A0A1G8YPY7)
  octanoyl-[ACP] + L-lysyl-[protein] = N(6)-octanoyl-L-lysyl-[protein] + holo-[ACP] + H(+) [RHEA:17665]
Step 2 of 2: lipoyl synthase (EC 2.8.1.8). Genes: lipA (SAMN05421806_104194, A0A1G8YQU2)
  [[Fe-S] cluster scaffold protein carrying a second [4Fe-4S](2+) cluster] + N(6)-octanoyl-L-lysyl-[protein] + 2 oxidized [2Fe-2S]-[ferredoxin] + 2 S-adenosyl-L-methionine + 4 H(+) = [[Fe-S] cluster scaffold protein] + N(6)-[(R)-dihydrolipoyl]-L-lysyl-[protein] + 4 Fe(3+) + 2 hydrogen sulfide + 2 5'-deoxyadenosine + 2 L-methionine + 2 reduced [2Fe-2S]-[ferredoxin] [RHEA:16585]
